ecModel (Yeast-Species-GEMs, ec_Naumovozyma_castellii_GEM): Biotin metabolism
Organism: Naumovozyma castellii
7 reactions and 4 genes.

reaction | equation | compartment | EC | gene rule | PMID
r_0109: acetyl-CoA carboxylase, reaction | acetyl-CoA + ATP + bicarbonate → ADP + H+ + malonyl-CoA + phosphate | cytoplasm | 6.3.4.14 | BPL1 [G0V900_NAUCC] and NCAS0D04380 [G0VEM8_NAUCC] | -
r_2145: 3-oxoacyl-ACP reductase (3-hydroxybutanoyl-ACP) | H+ + NADPH + acetoacetyl-ACP → NADP(+) + 3-hydroxybutanoyl-ACP | mitochondrion | 1.1.1.100 | OAR1 [G0VJC7_NAUCC] | -
r_2146: 3-oxoacyl-ACP reductase (3-hydroxyhexanoyl-ACP) | H+ + NADPH + 3-oxo-hexanoyl-ACP → NADP(+) + 3-hydroxyhexanoyl-ACP | mitochondrion | 1.1.1.100 | OAR1 [G0VJC7_NAUCC] | -
r_2147: 3-oxoacyl-ACP reductase (3-hydroxyoctanoyl-ACP) | H+ + NADPH + 3-oxo-octanoyl-ACP → NADP(+) + 3-hydroxyoctanoyl-ACP | mitochondrion | 1.1.1.100 | OAR1 [G0VJC7_NAUCC] | -
r_0229: biotin synthase | dethiobiotin + polysulphur → biotin + 2 H+ | cytoplasm | 2.8.1.6 | BIO2 [G0VD69_NAUCC] | -
r_0230: biotin-[acetyl-CoA-carboxylase] ligase | ATP + biotin + H+ → biotinyl-5'-AMP + diphosphate | cytoplasm | 6.3.4.-, 6.3.4.10, 6.3.4.11, 6.3.4.15, 6.3.4.9 | BPL1 [G0V900_NAUCC] | -
r_0229_REV: biotin synthase (reversible) | biotin + 2 H+ → dethiobiotin + polysulphur | cytoplasm | 2.8.1.6 | BIO2 [G0VD69_NAUCC] | -